Organism: Iodobacter fluviatilis. Proteins placed by automatic annotation (unreviewed entries).

Other members. Genes: lspA (C1H71_17560, A0A7G3GDG7)

Pathway: lipoprotein biosynthesis (signal peptide cleavage) (protein modification) in Iodobacter fluviatilis.
